A KEGG organism pathway
Organism: Jeotgalibaca dankookensis (Prokaryotes > Bacteria > Bacilli > Jeotgalibaca)
The steps and any description are KEGG's general ones. This genome's genes are matched to them by orthology.

[Reaction sequence 1]
Step 1: D-Glucose 1-phosphate => dTDP-glucose. dTTP + D-Glucose 1-phosphate <=> Diphosphate + dTDP-glucose (R02328, EC 2.7.7.24). Catalysed by glucose-1-phosphate thymidylyltransferase: rmlA (BW727_100257).
Step 2: dTDP-glucose => dTDP-4-oxo-6-deoxy-D-glucose. dTDP-glucose <=> dTDP-4-oxo-6-deoxy-D-glucose + H2O (R06513, EC 4.2.1.46). Catalysed by dTDP-glucose 4,6-dehydratase: rffG (BW727_100259).
Step 3: dTDP-4-oxo-6-deoxy-D-glucose <=> dTDP-4-dehydro-beta-L-rhamnose (R06514, EC 5.1.3.13). Catalysed by dTDP-4-dehydrorhamnose 3,5-epimerase: rfbC (BW727_100258).
Step 4: dTDP-4-dehydro-beta-L-rhamnose => dTDP-L-rhamnose. dTDP-L-rhamnose + NADP+ <=> dTDP-4-dehydro-beta-L-rhamnose + NADPH + H+ (R02777, EC 1.1.1.133). Catalysed by dTDP-4-dehydrorhamnose reductase: strL (BW727_100260).

[Further reactions]
* D-Glucose 1-phosphate <=> D-Glucose 6-phosphate (R08639, EC 5.4.2.2). Catalysed by phosphoglucomutase: pgcA (BW727_100032).
* 1D-myo-Inositol 3-phosphate => myo-Inositol. 1D-myo-Inositol 3-phosphate + H2O <=> myo-Inositol + Orthophosphate (R01187, EC 3.1.3.25). Catalysed by myo-inositol-1(or 4)-monophosphatase: suhB (BW727_100512).
* D-Glucose => D-Glucose 6-phosphate. ATP + D-Glucose <=> ADP + D-Glucose 6-phosphate (R00299, EC 2.7.1.2). Catalysed by glucokinase: glcK (BW727_100605), bglK_1 (BW727_101400).

Name of this pathway: Streptomycin biosynthesis - Jeotgalibaca dankookensis
KEGG pathway jda00521
Class: Metabolism > Biosynthesis of other secondary metabolites

[Modules complete in this genome]
* dTDP-L-Rha biosynthesis, Glc-1P => dTDP-L-Rha (M00793)
